Glycine, serine, alanine, and threonine metabolism in Cellulomonas fimi ATCC 484
Subsystem of EMBL GEMs Cellulomonas fimi ATCC 484, a genome-scale metabolic model of Cellulomonas fimi ATCC 484. It holds 3 reactions and 2 genes.
The model file names no subsystems; reactions are grouped by the subsystem or pathway that their identifiers have in BiGG, VMH, KEGG or MetaCyc, so a group may be only a fragment of its pathway.

1. HSDx, EC 1.1.1.3
   L-Homoserine + Nicotinamide adenine dinucleotide <-> L-Aspartate 4-semialdehyde + H+ + Nicotinamide adenine dinucleotide - reduced  (cytosol)
   Genes: WP_013771968.1

2. L-allo-Threonine Aldolase (THRA2i), EC 4.1.2.5
   L-Allo-threonine -> Acetaldehyde + Glycine  (cytosol)
   Genes: WP_041553425.1

3. Threonine aldolase (THRAi), EC 4.1.2.5
   L-Threonine -> Acetaldehyde + Glycine  (cytosol)
   Genes: WP_041553425.1